5-phospho-alpha-D-ribose 1-diphosphate biosynthesis in Actinomadura physcomitrii

Class: Metabolic intermediate biosynthesis. Proteins placed by automatic annotation (unreviewed entries).

Sub-pathway: 5-phospho-alpha-D-ribose 1-diphosphate from D-ribose 5-phosphate (route I)
Step 1 of 1: ribose-phosphate diphosphokinase (EC 2.7.6.1). Genes: prs (F8568_028195, A0A6I4MEN2)
  D-ribose 5-phosphate + ATP = 5-phospho-alpha-D-ribose 1-diphosphate + AMP + H(+) [RHEA:15609]
